Organism: Malus domestica
Source: MapMan bin assignment (PLAZA 5.0)

Genes assigned to this bin (1):
- MD15G1150700

MapMan bin: Cell cycle organisation > mitosis and meiosis > meiotic recombination > meiotic double strand break initiation > accessory protein (PRD2/MEI4)
Identifier: 13.3.5.2.3
Parent bin: Cell cycle organisation > mitosis and meiosis > meiotic recombination > meiotic double strand break initiation
